One subsystem of Lelliottia_amnigena_S13_bc13_testmultiplegenomes (TheMEMOLab/SalmonMicrobialGenomeAtlas_SMGA), a genome-scale metabolic model of Lelliottia amnigena: 19 reactions and 43 genes.
The model file names no subsystems; reactions are grouped by the subsystem or pathway that their identifiers have in BiGG, VMH, KEGG or MetaCyc, so a group may be only a fragment of its pathway.

1. Carbon dioxide ammonia ligase ADP forming carbamate phosphorylating, EC 6.3.4.16, 6.3.4.16-
   2 ATP + H2O + CO2 + Ammonium -> 3 H+ + 2 ADP + Phosphate + Carbamoyl phosphate  (cytosol)
   Genes: Lelliottia_amnigena_S13_bc13__testmultiplegenomes.RAST.CDS.4966 or Lelliottia_amnigena_S13_bc13__testmultiplegenomes.RAST.CDS.4964 or Lelliottia_amnigena_S13_bc13__testmultiplegenomes.RAST.CDS.4965

2. S 1 pyrroline 5 carboxylate NADP plus oxidoreductase, EC 1.5.1.12
   2 H2O + NADP+ + 1-Pyrroline-5-carboxylate <-> H+ + NADPH + L-Glutamate  (cytosol)
   Genes: Lelliottia_amnigena_S13_bc13__testmultiplegenomes.RAST.CDS.2163 or Lelliottia_amnigena_S13_bc13__testmultiplegenomes.RAST.CDS.2162

3. L Glutamate NADP plus oxidoreductase transaminating, EC 1.4.1.13
   NADP+ + 2 L-Glutamate <-> H+ + NADPH + 2-Oxoglutarate + L-Glutamine  (cytosol)
   Genes: (Lelliottia_amnigena_S13_bc13__testmultiplegenomes.RAST.CDS.4468 or Lelliottia_amnigena_S13_bc13__testmultiplegenomes.RAST.CDS.4467) and (Lelliottia_amnigena_S13_bc13__testmultiplegenomes.RAST.CDS.4466 or Lelliottia_amnigena_S13_bc13__testmultiplegenomes.RAST.CDS.4465)

4. L Glutamate NADP plus oxidoreductase deaminating, EC 1.4.1.3, 1.4.1.4
   H2O + NADP+ + L-Glutamate <-> H+ + Ammonium + NADPH + 2-Oxoglutarate  (cytosol)
   Genes: (Lelliottia_amnigena_S13_bc13__testmultiplegenomes.RAST.CDS.4467 or Lelliottia_amnigena_S13_bc13__testmultiplegenomes.RAST.CDS.4468) or (Lelliottia_amnigena_S13_bc13__testmultiplegenomes.RAST.CDS.4466 or Lelliottia_amnigena_S13_bc13__testmultiplegenomes.RAST.CDS.4465) or Lelliottia_amnigena_S13_bc13__testmultiplegenomes.RAST.CDS.1971

5. L Alanine 2 oxoglutarate aminotransferase, EC 2.6.1.2
   2-Oxoglutarate + L-Alanine <-> Pyruvate + L-Glutamate  (cytosol)
   Genes: Lelliottia_amnigena_S13_bc13__testmultiplegenomes.RAST.CDS.189 or (Lelliottia_amnigena_S13_bc13__testmultiplegenomes.RAST.CDS.258 or Lelliottia_amnigena_S13_bc13__testmultiplegenomes.RAST.CDS.257)

6. L Glutamate ammonia ligase ADP forming, EC 6.3.1.2
   ATP + Ammonium + L-Glutamate -> H+ + ADP + Phosphate + L-Glutamine  (cytosol)
   Genes: Lelliottia_amnigena_S13_bc13__testmultiplegenomes.RAST.CDS.3923

7. L Glutamine amidohydrolase, EC 3.5.1.2, 3.5.1.38, 6.3.5.4
   H2O + L-Glutamine -> Ammonium + L-Glutamate  (cytosol)
   Genes: Lelliottia_amnigena_S13_bc13__testmultiplegenomes.RAST.CDS.1437 or Lelliottia_amnigena_S13_bc13__testmultiplegenomes.RAST.CDS.3172 or Lelliottia_amnigena_S13_bc13__testmultiplegenomes.RAST.CDS.3173

8. L Aspartate 2 oxoglutarate aminotransferase, EC 2.6.1.1
   2-Oxoglutarate + L-Aspartate <-> L-Glutamate + Oxaloacetate  (cytosol)
   Genes: Lelliottia_amnigena_S13_bc13__testmultiplegenomes.RAST.CDS.5091 or Lelliottia_amnigena_S13_bc13__testmultiplegenomes.RAST.CDS.3555 or (Lelliottia_amnigena_S13_bc13__testmultiplegenomes.RAST.CDS.2671 or Lelliottia_amnigena_S13_bc13__testmultiplegenomes.RAST.CDS.2810 or Lelliottia_amnigena_S13_bc13__testmultiplegenomes.RAST.CDS.3273 or Lelliottia_amnigena_S13_bc13__testmultiplegenomes.RAST.CDS.2823 or Lelliottia_amnigena_S13_bc13__testmultiplegenomes.RAST.CDS.2809 or Lelliottia_amnigena_S13_bc13__testmultiplegenomes.RAST.CDS.1487 or Lelliottia_amnigena_S13_bc13__testmultiplegenomes.RAST.CDS.2273 or Lelliottia_amnigena_S13_bc13__testmultiplegenomes.RAST.CDS.1486)

9. L glutamine D fructose 6 phosphate isomerase deaminating, EC 2.6.1.16
   L-Glutamine + D-Fructose 6-phosphate <-> L-Glutamate + D-Glucosamine 6-phosphate  (cytosol)
   Genes: Lelliottia_amnigena_S13_bc13__testmultiplegenomes.RAST.CDS.3874

10. 4 aminobutanoate 2 oxoglutarate aminotransferase, EC 2.6.1.19
   2-Oxoglutarate + 4-Aminobutanoate <-> L-Glutamate + Succinic semialdehyde  (cytosol)
   Genes: Lelliottia_amnigena_S13_bc13__testmultiplegenomes.RAST.CDS.4216

11. Succinate semialdehyde NAD plus oxidoreductase, EC 1.2.1.16, 1.2.1.24
   H2O + NAD+ + Succinic semialdehyde -> 2 H+ + NADH + Succinate  (cytosol)
   Genes: Lelliottia_amnigena_S13_bc13__testmultiplegenomes.RAST.CDS.1440 or Lelliottia_amnigena_S13_bc13__testmultiplegenomes.RAST.CDS.1439 or Lelliottia_amnigena_S13_bc13__testmultiplegenomes.RAST.CDS.3267

12. Succinate semialdehyde NADP plus oxidoreductase, EC 1.2.1.16, 1.2.1.79
   H2O + NADP+ + Succinic semialdehyde -> 2 H+ + NADPH + Succinate  (cytosol)
   Genes: Lelliottia_amnigena_S13_bc13__testmultiplegenomes.RAST.CDS.4444 or Lelliottia_amnigena_S13_bc13__testmultiplegenomes.RAST.CDS.4443

13. L aspartate L glutamine amido ligase AMP forming, EC 6.3.5.4
   ATP + H2O + L-Glutamine + L-Aspartate -> 2 H+ + Diphosphate + AMP + L-Glutamate + L-Asparagine  (cytosol)
   Genes: Lelliottia_amnigena_S13_bc13__testmultiplegenomes.RAST.CDS.2573

14. L Asparagine amidohydrolase, EC 3.5.1.1, 3.5.1.38
   H2O + L-Asparagine -> Ammonium + L-Aspartate  (cytosol)
   Genes: Lelliottia_amnigena_S13_bc13__testmultiplegenomes.RAST.CDS.1976

15. L Aspartic acid oxygen oxidoreductase deaminating, EC 1.4.3.16, 1.4.3.2
   H2O + O2 + L-Aspartate -> Ammonium + Hydrogen peroxide + Oxaloacetate  (cytosol)
   Genes: Lelliottia_amnigena_S13_bc13__testmultiplegenomes.RAST.CDS.18 or Lelliottia_amnigena_S13_bc13__testmultiplegenomes.RAST.CDS.17

16. L aspartate ammonia ligase AMP forming, EC 6.3.1.1, 6.3.5.4
   ATP + Ammonium + L-Aspartate -> 2 H+ + Diphosphate + AMP + L-Asparagine  (cytosol)
   Genes: Lelliottia_amnigena_S13_bc13__testmultiplegenomes.RAST.CDS.3895

17. L Aspartate ammonia lyase, EC 3.5.1.38, 4.3.1.1
   L-Aspartate <-> Ammonium + Fumarate  (cytosol)
   Genes: Lelliottia_amnigena_S13_bc13__testmultiplegenomes.RAST.CDS.3479

18. 2 Nomega L argininosuccinate arginine lyase fumarate forming, EC 4.3.2.1
   N(omega)-(L-Arginino)succinate <-> Fumarate + L-Arginine  (cytosol)
   Genes: Lelliottia_amnigena_S13_bc13__testmultiplegenomes.RAST.CDS.4022

19. L Citrulline L aspartate ligase AMP forming, EC 6.3.4.5
   ATP + L-Aspartate + L-Citrulline -> 2 H+ + Diphosphate + AMP + N(omega)-(L-Arginino)succinate  (cytosol)
   Genes: Lelliottia_amnigena_S13_bc13__testmultiplegenomes.RAST.CDS.4537 or Lelliottia_amnigena_S13_bc13__testmultiplegenomes.RAST.CDS.4538

Genes: Lelliottia_amnigena_S13_bc13__testmultiplegenomes.RAST.CDS.4468, Lelliottia_amnigena_S13_bc13__testmultiplegenomes.RAST.CDS.4467, Lelliottia_amnigena_S13_bc13__testmultiplegenomes.RAST.CDS.4466, Lelliottia_amnigena_S13_bc13__testmultiplegenomes.RAST.CDS.4465, Lelliottia_amnigena_S13_bc13__testmultiplegenomes.RAST.CDS.4966, Lelliottia_amnigena_S13_bc13__testmultiplegenomes.RAST.CDS.4964, Lelliottia_amnigena_S13_bc13__testmultiplegenomes.RAST.CDS.4965, Lelliottia_amnigena_S13_bc13__testmultiplegenomes.RAST.CDS.1971, Lelliottia_amnigena_S13_bc13__testmultiplegenomes.RAST.CDS.3923, Lelliottia_amnigena_S13_bc13__testmultiplegenomes.RAST.CDS.1437, Lelliottia_amnigena_S13_bc13__testmultiplegenomes.RAST.CDS.3172, Lelliottia_amnigena_S13_bc13__testmultiplegenomes.RAST.CDS.3173, Lelliottia_amnigena_S13_bc13__testmultiplegenomes.RAST.CDS.189, Lelliottia_amnigena_S13_bc13__testmultiplegenomes.RAST.CDS.258, Lelliottia_amnigena_S13_bc13__testmultiplegenomes.RAST.CDS.257, Lelliottia_amnigena_S13_bc13__testmultiplegenomes.RAST.CDS.5091, Lelliottia_amnigena_S13_bc13__testmultiplegenomes.RAST.CDS.3555, Lelliottia_amnigena_S13_bc13__testmultiplegenomes.RAST.CDS.2671, Lelliottia_amnigena_S13_bc13__testmultiplegenomes.RAST.CDS.2810, Lelliottia_amnigena_S13_bc13__testmultiplegenomes.RAST.CDS.3273, Lelliottia_amnigena_S13_bc13__testmultiplegenomes.RAST.CDS.2823, Lelliottia_amnigena_S13_bc13__testmultiplegenomes.RAST.CDS.2809, Lelliottia_amnigena_S13_bc13__testmultiplegenomes.RAST.CDS.1487, Lelliottia_amnigena_S13_bc13__testmultiplegenomes.RAST.CDS.2273, Lelliottia_amnigena_S13_bc13__testmultiplegenomes.RAST.CDS.1486, Lelliottia_amnigena_S13_bc13__testmultiplegenomes.RAST.CDS.18, Lelliottia_amnigena_S13_bc13__testmultiplegenomes.RAST.CDS.17, Lelliottia_amnigena_S13_bc13__testmultiplegenomes.RAST.CDS.3895, Lelliottia_amnigena_S13_bc13__testmultiplegenomes.RAST.CDS.1976, Lelliottia_amnigena_S13_bc13__testmultiplegenomes.RAST.CDS.3479, Lelliottia_amnigena_S13_bc13__testmultiplegenomes.RAST.CDS.2573, Lelliottia_amnigena_S13_bc13__testmultiplegenomes.RAST.CDS.2163, Lelliottia_amnigena_S13_bc13__testmultiplegenomes.RAST.CDS.2162, Lelliottia_amnigena_S13_bc13__testmultiplegenomes.RAST.CDS.1440, Lelliottia_amnigena_S13_bc13__testmultiplegenomes.RAST.CDS.1439, Lelliottia_amnigena_S13_bc13__testmultiplegenomes.RAST.CDS.3267, Lelliottia_amnigena_S13_bc13__testmultiplegenomes.RAST.CDS.4444, Lelliottia_amnigena_S13_bc13__testmultiplegenomes.RAST.CDS.4443, Lelliottia_amnigena_S13_bc13__testmultiplegenomes.RAST.CDS.3874, Lelliottia_amnigena_S13_bc13__testmultiplegenomes.RAST.CDS.4022, Lelliottia_amnigena_S13_bc13__testmultiplegenomes.RAST.CDS.4216, Lelliottia_amnigena_S13_bc13__testmultiplegenomes.RAST.CDS.4537, Lelliottia_amnigena_S13_bc13__testmultiplegenomes.RAST.CDS.4538

Subsystem: Alanine, aspartate and glutamate metabolism